Proteasome - Nitrososphaera viennensis
KEGG pathway nvn03050
Organism: Nitrososphaera viennensis (Prokaryotes > Archaea > Nitrososphaerota > Nitrososphaera)
The steps and any description are KEGG's general ones. This genome's genes are matched to them by orthology.
Class: Genetic Information Processing > Folding, sorting and degradation

## Genes
psmA1 (NVIE_005150): proteasome subunit alpha [K03432; EC 3.4.25.1]
psmA2 (NVIE_022230): proteasome, subunit alpha [K03432; EC 3.4.25.1]
psmB1 (NVIE_005320): proteasome, subunit beta [K03433; EC 3.4.25.1]
psmB3 (NVIE_022240): proteasome, subunit beta [K03433; EC 3.4.25.1]
psmB2 (NVIE_0762): proteasome, subunit beta [K03433; EC 3.4.25.1]
